Organism: Jatropha curcas
Source: PlantRegMap
Method: promoter scan with the factor's binding motif, no further support

Genes with the motif in their promoter (629):
Jcr4S00491.70, Jcr4S01650.30, Jcr4S26173.10, Jcr4S00611.30, Jcr4S01353.20, Jcr4S06308.30, Jcr4S00328.80, Jcr4S15632.10, Jcr4U30796.10, Jcr4S01791.20, Jcr4S09117.30, Jcr4S03178.20, Jcr4S22720.20, Jcr4S04202.20, Jcr4S00534.10, Jcr4S00664.100, Jcr4S17565.20, Jcr4S16748.20, Jcr4S00901.30, Jcr4S18358.10, Jcr4S00209.60, Jcr4S26999.10, Jcr4S21363.20, Jcr4S25641.10, Jcr4S00866.60,
Jcr4S00017.20, Jcr4S01116.90, Jcr4S02613.20, Jcr4S25364.10, Jcr4S00491.60, Jcr4S00105.190, Jcr4S13949.30, Jcr4S11992.20, Jcr4S00224.70, Jcr4S01879.10, Jcr4S11109.20, Jcr4S01786.50, Jcr4S01258.30, Jcr4S08261.30, Jcr4S03809.20, Jcr4S03896.20, Jcr4S01830.20, Jcr4S00002.30, Jcr4S03656.10, Jcr4S10929.10, Jcr4S00794.30, Jcr4S02362.100, Jcr4S00566.30, Jcr4S04089.10, Jcr4S07109.20,
Jcr4S03057.20, Jcr4S07084.20, Jcr4S13172.30, Jcr4S03153.50, Jcr4S03199.40, Jcr4S08084.10, Jcr4S03289.30, Jcr4S01177.50, Jcr4S10269.20, Jcr4S00029.30, Jcr4S02206.30, Jcr4S00647.140, Jcr4S06936.30, Jcr4S03514.20, Jcr4S02750.40, Jcr4S00348.70, Jcr4S11883.20, Jcr4S22300.10, Jcr4S03063.10, Jcr4S00039.90, Jcr4S07405.10, Jcr4U29006.20, Jcr4S00039.130, Jcr4S22171.30, Jcr4S00059.90,
Jcr4S25082.10, Jcr4S00922.80, Jcr4U29925.10, Jcr4U33739.10, Jcr4S03794.10, Jcr4S08627.40, Jcr4S10779.20, Jcr4S19005.10, Jcr4S19583.10, Jcr4S07147.20, Jcr4S12405.20, Jcr4S03140.20, Jcr4S16226.10, Jcr4S00054.20, Jcr4S00303.30, Jcr4S12216.10, Jcr4S01841.30, Jcr4S00028.100, Jcr4S02549.10, Jcr4S22481.10, Jcr4S00537.70, Jcr4S05451.50, Jcr4S01778.20, Jcr4S01210.30, Jcr4S05521.10,
Jcr4S00960.90, Jcr4S02139.40, Jcr4S04543.10, Jcr4S00868.110, Jcr4S09422.20, Jcr4S02244.40, Jcr4S27130.20, Jcr4S01503.50, Jcr4S02031.40, Jcr4S22167.10, Jcr4S01525.30, Jcr4S20519.10, Jcr4S00921.20, Jcr4S01386.80, Jcr4S11523.30, Jcr4S05369.50, Jcr4S00105.90, Jcr4S02384.30, Jcr4S06629.30, Jcr4S16755.30, Jcr4S01034.10, Jcr4U34914.20, Jcr4S00466.50, Jcr4S16147.10, Jcr4S01508.50,
Jcr4S03613.30, Jcr4S05687.40, Jcr4S19244.10, Jcr4S04696.30, Jcr4S03762.10, Jcr4S18602.10, Jcr4S08532.20, Jcr4S01070.40, Jcr4S15442.10, Jcr4S05414.40, Jcr4S02883.30, Jcr4S20745.10, Jcr4S02851.20, Jcr4S00343.30, Jcr4S00880.30, Jcr4S00535.70, Jcr4S00603.50, Jcr4S05015.10, Jcr4S07019.10, Jcr4S19921.10, Jcr4S07385.20, Jcr4S00160.50, Jcr4S00022.10, Jcr4U32307.10, Jcr4S02941.30,
Jcr4S08546.20, Jcr4S03062.10, Jcr4S02212.60, Jcr4S01867.80, Jcr4S01430.50, Jcr4S07123.20, Jcr4S08226.20, Jcr4S02354.30, Jcr4S06759.10, Jcr4S25161.10, Jcr4S20057.10, Jcr4S01954.60, Jcr4S01991.80, Jcr4S02877.50, Jcr4S02701.20, Jcr4S02369.60, Jcr4S02140.70, Jcr4U33340.10, Jcr4S04854.20, Jcr4S02669.50, Jcr4S11883.30, Jcr4S01832.30, Jcr4S01805.30, Jcr4S10075.20, Jcr4S00574.50,
Jcr4S03562.20, Jcr4S00336.40, Jcr4S02162.10, Jcr4S10112.30, Jcr4S04275.40, Jcr4S27279.10, Jcr4S08624.10, Jcr4S11166.10, Jcr4S12804.10, Jcr4S02362.20, Jcr4S04697.30, Jcr4S16948.20, Jcr4S25980.10, Jcr4S16177.30, Jcr4S00872.20, Jcr4S02739.60, Jcr4S08082.20, Jcr4S00118.140, Jcr4S05022.50, Jcr4S04071.50, Jcr4S00562.140, Jcr4S08802.30, Jcr4S03635.20, Jcr4S08927.20, Jcr4S09309.20,
Jcr4S21368.20, Jcr4S02781.30, Jcr4S17691.20, Jcr4S01550.40, Jcr4S04945.50, Jcr4U28993.10, Jcr4S09352.10, Jcr4S00656.10, Jcr4S05772.20, Jcr4S05899.10, Jcr4S02141.40, Jcr4S00397.70, Jcr4S01077.30, Jcr4S07381.10, Jcr4S05570.10, Jcr4S06379.10, Jcr4S26186.10, Jcr4S02353.50, Jcr4S04094.10, Jcr4S01236.20, Jcr4S01263.20, Jcr4S03287.20, Jcr4S03055.30, Jcr4S03753.30, Jcr4S06554.10,
Jcr4S00647.170, Jcr4S06212.20, Jcr4S04765.30, Jcr4S16109.10, Jcr4S04652.50, Jcr4S00502.60, Jcr4S01713.20, Jcr4S05283.20, Jcr4S00779.70, Jcr4S03470.30, Jcr4S05353.20, Jcr4S01992.50, Jcr4S09534.20, Jcr4S05314.30, Jcr4S00386.60, Jcr4S03832.10, Jcr4S00003.400, Jcr4S03028.20, Jcr4S02718.10, Jcr4S00028.190, Jcr4S03171.30, Jcr4S02282.50, Jcr4S12845.20, Jcr4S08816.10, Jcr4S26913.30,
Jcr4S03042.20, Jcr4S27181.10, Jcr4S07270.10, Jcr4S06138.50, Jcr4S03266.10, Jcr4S06995.20, Jcr4S12178.10, Jcr4S00687.30, Jcr4S10346.10, Jcr4S04289.20, Jcr4S01627.60, Jcr4S00460.40, Jcr4S06063.20, Jcr4S04091.10, Jcr4S10269.10, Jcr4S10365.40, Jcr4S00009.40, Jcr4S16797.10, Jcr4S16896.10, Jcr4S15360.10, Jcr4S01651.90, Jcr4S00260.70, Jcr4S00709.80, Jcr4S00011.40, Jcr4S16727.30,
Jcr4S09914.10, Jcr4S03644.20, Jcr4S03003.10, Jcr4S09448.30, Jcr4S01133.20, Jcr4S01105.20, Jcr4S28244.20, Jcr4S00386.70, Jcr4S03247.30, Jcr4S01894.60, Jcr4S23560.10, Jcr4S18317.10, Jcr4S00688.40, Jcr4S16987.30, Jcr4S00173.60, Jcr4S00494.50, Jcr4S10145.20, Jcr4S08809.10, Jcr4S08470.20, Jcr4S05502.40, Jcr4S00374.80, Jcr4S23043.10, Jcr4S03353.10, Jcr4S03499.20, Jcr4S10906.10,
Jcr4S03058.50, Jcr4S11896.10, Jcr4S10481.10, Jcr4S08435.40, Jcr4S05253.10, Jcr4S04587.20, Jcr4S01798.30, Jcr4S02457.20, Jcr4S00496.30, Jcr4S09611.40, Jcr4S07856.10, Jcr4S08032.40, Jcr4S02541.90, Jcr4S21882.10, Jcr4S08802.40, Jcr4S00132.20, Jcr4S04675.50, Jcr4S11218.10, Jcr4S14116.10, Jcr4S01879.70, Jcr4S11514.40, Jcr4S00841.60, Jcr4S02300.60, Jcr4S05695.10, Jcr4S01815.20,
Jcr4S11303.20, Jcr4S01777.60, Jcr4S10720.20, Jcr4S27188.10, Jcr4S00022.290, Jcr4S09781.10, Jcr4S02362.90, Jcr4S07505.10, Jcr4S19924.10, Jcr4S00784.40, Jcr4S03474.30, Jcr4S00822.10, Jcr4S00851.100, Jcr4S00303.20, Jcr4S00256.50, Jcr4S00355.40, Jcr4S26539.20, Jcr4S10374.30, Jcr4S00366.90, Jcr4S00361.150, Jcr4S04795.20, Jcr4S03552.10, Jcr4S28256.10, Jcr4S21358.10, Jcr4S03145.20,
Jcr4S00579.30, Jcr4U31032.10, Jcr4U29042.10, Jcr4S21561.10, Jcr4S04457.40, Jcr4S00002.250, Jcr4S01777.70, Jcr4S02611.20, Jcr4S06498.10, Jcr4S00419.10, Jcr4S13760.70, Jcr4S00133.20, Jcr4S04281.10, Jcr4S11930.20, Jcr4S28590.10, Jcr4S03311.40, Jcr4S07369.20, Jcr4S00343.110, Jcr4S23823.10, Jcr4S03345.20, Jcr4S24311.10, Jcr4S05505.20, Jcr4S25086.20, Jcr4S10189.10, Jcr4U33282.10,
Jcr4S00610.10, Jcr4U37242.10, Jcr4S13473.20, Jcr4S01987.20, Jcr4S00051.150, Jcr4S04114.20, Jcr4S08805.20, Jcr4S09912.10, Jcr4S27083.20, Jcr4S11897.10, Jcr4S06042.20, Jcr4S11495.10, Jcr4S19517.10, Jcr4S02484.20, Jcr4S04923.10, Jcr4S09587.20, Jcr4S02396.30, Jcr4S05067.20, Jcr4S15150.20, Jcr4S01170.40, Jcr4S04035.10, Jcr4S27616.10, Jcr4S03489.10, Jcr4S07297.50, Jcr4S01679.70,
Jcr4S01863.10, Jcr4S07108.10, Jcr4S05011.10, Jcr4S00678.20, Jcr4S00098.90, Jcr4S02353.30, Jcr4S22963.20, Jcr4S15111.10, Jcr4S00043.180, Jcr4S08472.20, Jcr4S10710.10, Jcr4S07540.10, Jcr4S01280.70, Jcr4S04007.20, Jcr4S01310.10, Jcr4S04443.30, Jcr4S14729.20, Jcr4S01626.10, Jcr4U33575.10, Jcr4S00529.50, Jcr4S03862.10, Jcr4S00005.70, Jcr4S20576.10, Jcr4S01994.10, Jcr4S20559.10,
Jcr4S00603.30, Jcr4S01624.10, Jcr4S15325.10, Jcr4S16251.20, Jcr4U35012.10, Jcr4S00348.80, Jcr4S00049.20, Jcr4S12997.10, Jcr4S25858.10, Jcr4S27770.10, Jcr4S21727.10, Jcr4S11683.10, Jcr4U32605.10, Jcr4U31166.10, Jcr4S02613.10, Jcr4S03350.20, Jcr4S15998.10, Jcr4S08840.10, Jcr4S04591.40, Jcr4U39201.10, Jcr4S09242.20, Jcr4U37140.10, Jcr4S00921.30, Jcr4S01697.80, Jcr4S09010.20,
Jcr4S00167.100, Jcr4S10139.30, Jcr4S04638.10, Jcr4S00917.10, Jcr4S00159.20, Jcr4S01154.20, Jcr4S03795.30, Jcr4U29847.10, Jcr4S06045.20, Jcr4S04487.30, Jcr4S02985.80, Jcr4S08969.10, Jcr4S20385.20, Jcr4S07750.30, Jcr4S00600.20, Jcr4S00513.70, Jcr4S16828.10, Jcr4S20385.30, Jcr4S02442.10, Jcr4S17664.20, Jcr4S00074.10, Jcr4S18414.10, Jcr4S00711.20, Jcr4S00239.100, Jcr4S13039.10,
Jcr4S00700.10, Jcr4S06369.20, Jcr4S01179.50, Jcr4S14672.10, Jcr4S27361.20, Jcr4S05556.10, Jcr4S00129.80, Jcr4S03499.30, Jcr4S02269.50, Jcr4S04097.10, Jcr4S04393.40, Jcr4S03519.10, Jcr4S02023.10, Jcr4S23862.10, Jcr4S11931.20, Jcr4S00243.10, Jcr4S09917.10, Jcr4S25947.10, Jcr4S00141.70, Jcr4S14133.10, Jcr4S07998.50, Jcr4S27072.10, Jcr4S20672.10, Jcr4S02774.10, Jcr4S03456.50,
Jcr4S15477.10, Jcr4S01641.20, Jcr4S02652.10, Jcr4S11868.10, Jcr4S03079.10, Jcr4S01566.20, Jcr4S14371.10, Jcr4U35174.10, Jcr4S01210.50, Jcr4S02669.60, Jcr4S01353.40, Jcr4S12199.10, Jcr4S05771.30, Jcr4S00123.30, Jcr4S10778.40, Jcr4S00081.60, Jcr4S28290.10, Jcr4S09392.20, Jcr4S02096.20, Jcr4S00126.200, Jcr4S00385.110, Jcr4S15874.10, Jcr4S07532.10, Jcr4U30822.10, Jcr4S07919.10,
Jcr4S01193.90, Jcr4S04730.10, Jcr4S00005.270, Jcr4S08802.10, Jcr4S06030.10, Jcr4S26165.10, Jcr4S16323.10, Jcr4S10070.40, Jcr4S01985.20, Jcr4S10050.30, Jcr4S25903.10, Jcr4S03660.20, Jcr4S10129.10, Jcr4S00115.80, Jcr4S00074.130, Jcr4S26124.20, Jcr4S01210.40, Jcr4S06481.10, Jcr4S07202.30, Jcr4S20050.20, Jcr4S11320.20, Jcr4S10050.20, Jcr4S01641.10, Jcr4S02534.20, Jcr4S00029.70,
Jcr4S00043.190, Jcr4S00244.40, Jcr4S07630.30, Jcr4S00520.90, Jcr4S01353.50, Jcr4S02244.30, Jcr4S05947.20, Jcr4U28996.10, Jcr4S11749.10, Jcr4S01234.80, Jcr4S23174.10, Jcr4S01702.30, Jcr4S09198.20, Jcr4S01008.60, Jcr4S04603.20, Jcr4S19862.10, Jcr4S23607.10, Jcr4S00484.80, Jcr4S01847.50, Jcr4S26162.10, Jcr4S02902.40, Jcr4S00709.70, Jcr4S06000.50, Jcr4S08858.20, Jcr4S04028.20,
Jcr4S05858.20, Jcr4S00167.50, Jcr4S00838.40, Jcr4S05479.10, Jcr4S20395.10, Jcr4S02015.30, Jcr4S09247.20, Jcr4S27470.10, Jcr4S00112.40, Jcr4S20232.10, Jcr4S08286.10, Jcr4S21296.20, Jcr4S12211.20, Jcr4S11474.10, Jcr4S09821.10, Jcr4S06460.40, Jcr4S15703.10, Jcr4S04425.30, Jcr4S09756.80, Jcr4U33559.10, Jcr4S07616.40, Jcr4S01867.70, Jcr4S26560.10, Jcr4S05464.30, Jcr4U35091.10,
Jcr4S04146.30, Jcr4S00769.20, Jcr4S13293.10, Jcr4S08616.10, Jcr4S02483.60, Jcr4S09931.10, Jcr4S00696.40, Jcr4S10971.10, Jcr4S05992.20, Jcr4S03208.40, Jcr4S16742.10, Jcr4S00937.80, Jcr4S00527.10, Jcr4S03346.10, Jcr4S02894.20, Jcr4S04909.10, Jcr4S02808.10, Jcr4S00152.70, Jcr4S00287.140, Jcr4S09414.30, Jcr4S00098.120, Jcr4S05699.20, Jcr4S00253.100, Jcr4S04791.20, Jcr4S19228.10,
Jcr4S12305.10, Jcr4U29115.10, Jcr4S03523.10, Jcr4S07615.10

Regulon: Jcr4S05464.30 targets
